Iron-sulfur cluster biosynthesis in Magnetofaba australis IT-1

Class: Cofactor biosynthesis. Proteins placed by automatic annotation (unreviewed entries).

Member: cysteine desulfurase (EC 2.8.1.7). Genes: iscS (MAIT1_02544, A0A1Y2K5M1)
  (sulfur carrier)-H + L-cysteine = (sulfur carrier)-SH + L-alanine [RHEA:43892]
